Organism: Homo sapiens
Evidence: text mining, prediction, high-throughput screens or automatic expansion of pathway diagrams; not curated as such by hand

Text-mined or predicted regulation:
- UTF1 (Undifferentiated embryonic cell transcription factor 1) induces transcription of [this gene product] [ExTRI; PMID 15557334]
- Transcription factors without a cited paper, each regulates transcription of [this gene product]: CEBPA, CTCF, EGR1, ETS1, FOS, FOXA1, GATA2, GATA3, PRDM14, RUNX1, STAT1, TAL1, TFAP2C, TP53 [PAZAR, DoRothEA confidence D]; E2F4 [ReMap, DoRothEA confidence D]; HSF1 [ENCODE-proximal]

Target: FBXO15
Identifier: Q8NCQ5
Protein name: F-box only protein 15